alpha-Linolenic acid metabolism - Vibrio chaetopteri
KEGG pathway vck00592
Organism: Vibrio chaetopteri (Prokaryotes > Bacteria > other Gammaproteobacteria > Vibrio)
Derived from the reference map by orthology, which does not show that the pathway is active here.
Class: Metabolism > Lipid metabolism

## Reactions
* 3-Oxo-OPC8-CoA => OPC6-CoA. OPC6-CoA + Acetyl-CoA <=> CoA + 3-Oxo-OPC8-CoA (R07891, EC 2.3.1.16). Catalysed by acetyl-CoA acyltransferase: fadA (PG915_00645), fadI (PG915_11840).
* 3-Oxo-OPC6-CoA => OPC4-CoA. OPC4-CoA + Acetyl-CoA <=> CoA + 3-Oxo-OPC6-CoA (R07895, EC 2.3.1.16). Catalysed by acetyl-CoA acyltransferase: fadA, fadI.
* 3-Oxo-OPC4-CoA => (+)-7-Isojasmonic acid CoA. (+)-7-Isojasmonic acid CoA + Acetyl-CoA <=> CoA + 3-Oxo-OPC4-CoA (R07899, EC 2.3.1.16). Catalysed by acetyl-CoA acyltransferase: fadA, fadI.

## Other genes on the map
* PG915_20700: phospholipase
